Organism: Zymoseptoria tritici ST99CH_3D7. Proteins placed by automatic annotation (unreviewed entries).

Member: glutamate synthase (NADH) (EC 1.4.1.14). Genes: ZT3D7_G9740 (A0A1X7S4M3)
  2 L-glutamate + NAD(+) = L-glutamine + 2-oxoglutarate + NADH + H(+) [RHEA:13753]

Pathway: nitrogen metabolism (energy metabolism) in Zymoseptoria tritici ST99CH_3D7.
